Organism: Haliangium ochraceum DSM 14365. Proteins placed by automatic annotation (unreviewed entries).

Sub-pathway: L-cysteine from L-homocysteine and L-serine
Step 1 of 2: cystathionine beta-synthase (EC 4.2.1.22). Genes: Hoch_5286 (D0LXL6)
  L-homocysteine + L-serine = L,L-cystathionine + H2O [RHEA:10112]

Sub-pathway: L-cysteine from L-serine
Step 2 of 2: cysteine synthase (EC 2.5.1.47). Genes: Hoch_0217 (D0LHJ6), Hoch_4175 (D0LKV3)
  O-acetyl-L-serine + hydrogen sulfide = L-cysteine + acetate [RHEA:14829]

Pathway: L-cysteine biosynthesis (amino-acid biosynthesis) in Haliangium ochraceum DSM 14365.
